Heme O biosynthesis in Terriglobus roseus

Class: Porphyrin-containing compound metabolism. Proteins placed by automatic annotation (unreviewed entries).

Sub-pathway: heme O from protoheme
Step 1 of 1: heme o synthase (EC 2.5.1.141). Genes: ctaB (SAMN05444167_0697, A0A1G7GHB8)
  heme b + (2E,6E)-farnesyl diphosphate + H2O = Fe(II)-heme o + diphosphate [RHEA:28070]
